Organism: Arabidopsis thaliana
Source: MapMan bin assignment (PLAZA 5.0)

Genes assigned to this bin (1):
- AT4G16800 (ATP-dependent caseinolytic (Clp) protease/crotonase family protein)

MapMan bin: Amino acid metabolism > degradation > branched-chain amino acid > leucine > methylglutaconyl-CoA hydratase
Identifier: 4.2.7.5.3
Parent bin: Amino acid metabolism > degradation > branched-chain amino acid > leucine
